One subsystem of Path2Models BMID000000142829, a genome-scale metabolic model of Methanosaeta harundinacea (strain 6Ac): 5 reactions and 3 genes.
The model assigns no subsystems; reactions are grouped by the KEGG pathway of their KEGG reaction, so a group may be only a fragment of its pathway. Arrows are two-way because the pipeline did not curate directions.

1. D-glyceraldehyde-3-phosphate aldose-ketose-isomerase, EC 5.3.1.1
   glycerone phosphate <-> D-glyceraldehyde 3-phosphate  (intracellular)
   Genes: tpiA

2. 1D-myo-inositol-3-phosphate lyase (isomerizing), EC 5.5.1.4
   beta-D-glucose 6-phosphate(2-) <-> 1D-myo-inositol 3-phosphate(2-)  (intracellular)
   Genes: MHAR_RS10420

3. 1D-myo-Inositol 3-phosphate phosphohydrolase, EC 3.1.3.25
   H2O + 1D-myo-inositol 3-phosphate(2-) <-> myo-inositol + phosphate  (intracellular)
   Genes: MHAR_RS08565

4. 1D-myo-Inositol 4-phosphate phosphohydrolase, EC 3.1.3.25
   H2O + 1D-myo-inositol 4-phosphate(2-) <-> myo-inositol + phosphate  (intracellular)
   Genes: MHAR_RS08565

5. 1D-myo-Inositol 1-phosphate phosphohydrolase, EC 3.1.3.25
   H2O + 1D-myo-inositol 1-phosphate(2-) <-> myo-inositol + phosphate  (intracellular)
   Genes: MHAR_RS08565

Subsystem: Inositol phosphate metabolism